MapMan bin: Protein homeostasis > ubiquitin-proteasome system > N-degron pathways > Pro/N-degron pathway > GID ubiquitination complex > component GID7
Species: Physcomitrium patens
Database: MapMan bin assignment (PLAZA 5.0)
Identifier: 19.2.1.3.1.7
Parent bin: Protein homeostasis > ubiquitin-proteasome system > N-degron pathways > Pro/N-degron pathway > GID ubiquitination complex

Genes assigned to this bin (2):
- LOC112284871 (WD repeat-containing protein 26 homolog)
- LOC112288506 (WD repeat-containing protein 26 homolog)
